Glycerol degradation via glycerol kinase pathway in Mycetocola zhujimingii

Class: Polyol metabolism. Proteins placed by automatic annotation (unreviewed entries).

Sub-pathway: sn-glycerol 3-phosphate from glycerol
Step 1 of 1: glycerol kinase (EC 2.7.1.30). Genes: glpK (DF223_05570, A0A2U1TF44)
  glycerol + ATP = sn-glycerol 3-phosphate + ADP + H(+) [RHEA:21644]
